AGORA2 Helicobacter macacae MIT 99 5501: Heme synthesis
Organism: Helicobacter macacae MIT 99 5501
7 reactions and 6 genes.
Reactions are grouped by the subsystem they have in other AGORA2 strains.

1. Ferrochelatase, Cytosol (FCLTc)
   Fe2+ + Protoporphyrin -> 2 H+ + Protoheme  (cytoplasm)
   Genes: HMPREF2086_RS06055

2. glutamate-1-semialdehyde aminotransferase (G1SAT), EC 5.4.3.8
   L-Glutamate 1-semialdehyde <-> 5-Amino-4-oxopentanoate  (cytoplasm)
   Genes: HMPREF2086_RS01210

3. Porphobilinogen Synthase (PPBNGS), EC 4.2.1.24
   2 5-Amino-4-oxopentanoate -> 2 H2O + H+ + Porphobilinogen  (cytoplasm)
   Genes: HMPREF2086_RS04505

4. Hydroxymethylbilane Synthase (HMBS), EC 2.5.1.61, 4.3.1.8
   H2O + 4 Porphobilinogen -> Hydroxymethylbilane + 4 Ammonium  (cytoplasm)
   Genes: HMPREF2086_RS04800

5. Uroporphyrinogen-Iii Synthase (UPP3S), EC 4.2.1.75
   Hydroxymethylbilane -> H2O + Uroporphyrinogen III  (cytoplasm)
   Genes: HMPREF2086_RS04615

6. Uroporphyrinogen Decarboxylase (Uroporphyrinogen Iii) (UPPDC1), EC 4.1.1.37
   4 H+ + Uroporphyrinogen III -> 4 CO2 + Coproporphyrinogen III  (cytoplasm)
   Genes: HMPREF2086_RS00620

7. uroporphyrinogen decarboxylase (uroporphyrinogen I) (UPPDC2b), EC 4.1.1.37
   UroporphyrinogenI + 4 H+ -> 4 CO2 + Coproporphyrinogen I  (cytoplasm)
   Genes: HMPREF2086_RS00620

Genes: HMPREF2086_RS06055, HMPREF2086_RS01210, HMPREF2086_RS04800, HMPREF2086_RS04505, HMPREF2086_RS04615, HMPREF2086_RS00620